Lipid metabolism > lipid trafficking > endoplasmic reticulum-plastid lipid transfer > TGD lipid importer complex > ATPase component TGD3
Setaria italica, MapMan bin assignment (PLAZA 5.0)

Identifier: 5.8.2.2.3
Parent bin: Lipid metabolism > lipid trafficking > endoplasmic reticulum-plastid lipid transfer > TGD lipid importer complex

Genes assigned to this bin (1):
- Seita.2G130300
